Organism: Duganella fentianensis. Proteins placed by automatic annotation (unreviewed entries).

Sub-pathway: L-cysteine from L-serine
Step 2 of 2: cysteine synthase (EC 2.5.1.47). Genes: cysK (GTP23_01275, A0A845HYZ7), cysM (GTP23_19915, A0A845I141)
  O-acetyl-L-serine + hydrogen sulfide = L-cysteine + acetate [RHEA:14829]

Pathway: L-cysteine biosynthesis (amino-acid biosynthesis) in Duganella fentianensis.
